Organism: Zoysia japonica ssp. nagirizaki
Source: MapMan bin assignment (PLAZA 5.0)

Genes assigned to this bin (1):
- Zjn_sc00087.1.g01050.1.sm.mkhc

MapMan bin: Photosynthesis > photophosphorylation > cytochrome b6/f complex > assembly > CCB cytochrome b6 maturation system (system IV) > assembly factor (CCB1)
Identifier: 1.1.2.9.1.1
Parent bin: Photosynthesis > photophosphorylation > cytochrome b6/f complex > assembly > CCB cytochrome b6 maturation system (system IV)
